Organism: Oryza sativa ssp. japonica
Source: MapMan bin assignment (PLAZA 5.0)

Genes assigned to this bin (3):
- LOC4330257 (uncharacterized LOC4330257)
- LOC4349793 (uncharacterized LOC4349793)
- LOC9272544 (uncharacterized LOC9272544)

MapMan bin: Solute transport > carrier-mediated transport > MFS superfamily > DHA-1 family > metal chelator transporter (TCR)
Identifier: 24.2.2.2.2
Parent bin: Solute transport > carrier-mediated transport > MFS superfamily > DHA-1 family
